EMBL GEMs Paracoccus alkenifer DSM 11593: Alternate Carbon Metabolism
Organism: Paracoccus alkenifer DSM 11593
74 reactions and 61 genes.
The model file names no subsystems; reactions are grouped by the subsystem or pathway that their identifiers have in BiGG, VMH, KEGG or MetaCyc, so a group may be only a fragment of its pathway.

reaction | equation | compartment | EC | gene rule | PMID
2HH24DDH1: 2hh24dd hydratase | H2O + 2-Hydroxyhepta-2-4-dienedioate -> 2,4-Dihydroxyhept-2-enedioate | cytosol | - | - | -
DHEDAA: 2,4-dihydroxyhept-2-ene-1,7-dioic acid aldolase | 2,4-Dihydroxyhept-2-enedioate -> Pyruvate + Succinic semialdehyde | cytosol | 4.1.2.52 | WP_090848459.1 | -
MCITL2: Methylisocitrate lyase | Methylisocitrate <-> Pyruvate + Succinate | cytosol | 4.1.3.30 | WP_090844884.1 or WP_090848088.1 | -
PPCSCT: Propanoyl-CoA: succinate CoA-transferase | Propanoyl-CoA + Succinate -> Propionate (n-C3:0) + Succinyl-CoA | cytosol | 2.8.3.1 | WP_090849021.1 | -
ACCOAL: Acetate-CoA ligase (ADP-forming) | ATP + CoA + Propionate (n-C3:0) -> ADP + Phosphate + Propanoyl-CoA | cytosol | 6.2.1.13 | WP_090846639.1 | -
MCITS: 2-methylcitrate synthase | H2O + Oxaloacetate + Propanoyl-CoA -> 2-Methylcitrate + CoA + H+ | cytosol | 2.3.3.5 | WP_090844882.1 | -
MCITD: 2-methylcitrate dehydratase | 2-Methylcitrate -> Cis-2-Methylaconitate + H2O | cytosol | 4.2.1.79 | WP_090844880.1 | -
MICITDr: 2-methylisocitrate dehydratase | Cis-2-Methylaconitate + H2O <-> Methylisocitrate | cytosol | 4.2.1.99 | WP_090844944.1 | -
PTA2: Phosphate acetyltransferase | Phosphate + Propanoyl-CoA -> CoA + Propanoyl phosphate | cytosol | 2.3.1.8 | WP_090846136.1 | -
PPAKr: Propionate kinase | ADP + Propanoyl phosphate <-> ATP + Propionate (n-C3:0) | cytosol | 2.7.2.15 | WP_090846680.1 | -
MMM: Methylmalonyl-CoA mutase | Succinyl-CoA -> (S)-Methylmalonyl-CoA | cytosol | - | WP_090844210.1 | -
MMCD: Methylmalonyl-CoA decarboxylase | H+ + (S)-Methylmalonyl-CoA -> CO2 + Propanoyl-CoA | cytosol | 4.1.1.9 | - | -
MME: Methylmalonyl-CoA epimerase | (R)-Methylmalonyl-CoA <-> (S)-Methylmalonyl-CoA | cytosol | 5.1.99.1 | WP_090846194.1 or WP_090849007.1 | -
MMM2: Methylmalonyl-CoA mutase | Succinyl-CoA -> (R)-Methylmalonyl-CoA | cytosol | 5.4.99.2 | WP_090844210.1 | -
3HCINNMH: 3-hydroxycinnamate hydroxylase | 3-hydroxycinnamic acid + H+ + NADH + O2 -> 2,3-dihydroxicinnamic acid + H2O + NAD+ | cytosol | 1.14.13.127 | WP_090845986.1 | -
DHCINDO: 2,3-dihydroxycinnamate 1,2-dioxygenase | 2,3-dihydroxicinnamic acid + O2 -> H+ + 2-hydroxy-6-ketononatrienedioate | cytosol | 1.13.11.16 | - | -
HKNTDH: 2-hydroxy-6-ketononotrienedioate hydrolase | H2O + 2-hydroxy-6-ketononatrienedioate -> Fumarate + H+ + 2-Oxopent-4-enoate | cytosol | 3.7.1.14 | WP_090846736.1 | -
OP4ENH: 2-oxopent-4-enoate hydratase | H2O + 2-Oxopent-4-enoate -> 4-Hydroxy-2-oxopentanoate | cytosol | 4.2.1.80 | - | -
HOPNTAL: 4-hydroxy-2-oxopentanoate aldolase | 4-Hydroxy-2-oxopentanoate -> Acetaldehyde + Pyruvate | cytosol | 4.1.3.39 | WP_090848193.1 | -
ALDD2x: Aldehyde dehydrogenase (acetaldehyde, NAD) | Acetaldehyde + H2O + NAD+ -> Acetate + 2 H+ + NADH | cytosol | 1.2.1.5 | WP_090845734.1 or WP_090846044.1 or WP_090847180.1 | -
ALDD2y: Aldehyde dehydrogenase (acetaldehyde, NADP) | Acetaldehyde + H2O + NADP+ -> Acetate + 2 H+ + NADPH | cytosol | 1.2.1.5 | WP_090845734.1 or WP_090846044.1 | -
3HPPPNH: 3-(3-hydroxy-phenyl)propionate hydroxylase | 3-(3-hydroxy-phenyl)propionate + H+ + NADH + O2 -> 3-(2,3-Dihydroxyphenyl)propanoate + H2O + NAD+ | cytosol | 1.14.13.127 | WP_090845986.1 | -
HPPPNDO: 2,3-dihydroxypheylpropionate 1,2-dioxygenase | 3-(2,3-Dihydroxyphenyl)propanoate + O2 -> H+ + 2-Hydroxy-6-oxonona-2,4-diene-1,9-dioate | cytosol | 1.13.11.16 | - | -
HKNDDH: 2-hydroxy-6-ketonona-2,4-dienedioic acid hydrolase | H2O + 2-Hydroxy-6-oxonona-2,4-diene-1,9-dioate -> H+ + 2-Oxopent-4-enoate + Succinate | cytosol | 3.7.1.14 | WP_090846736.1 | -
A5PISO: Arabinose-5-phosphate isomerase | D-Ribulose 5-phosphate <-> D-Arabinose 5-phosphate | cytosol | 5.3.1.13 | WP_090845644.1 or WP_090848325.1 | -
ACM6PH: N-acetylmuramate 6-phosphate hydrolase | N-acetylmuramate 6-phosphate + H2O -> N-Acetyl-D-glucosamine 6-phosphate + D-Lactate | cytosol | 4.2.1.126 | - | -
AGDC: N-acetylglucosamine-6-phosphate deacetylase | N-Acetyl-D-glucosamine 6-phosphate + H2O -> Acetate + D-Glucosamine 6-phosphate | cytosol | 3.5.1.25 | WP_090848630.1 | -
AMANAPEr: N-acetylmannosamine 6-phosphate epimerase | N-Acetyl-D-mannosamine 6-phosphate <-> N-Acetyl-D-glucosamine 6-phosphate | cytosol | 5.1.3.9 | - | -
ALCD1: Alcohol dehydrogenase (methanol) | Methanol + NAD+ <-> Formaldehyde + H+ + NADH | cytosol | 1.1.1.244 | WP_090849163.1 | -
ALCD19: Alcohol dehydrogenase (glycerol) | D-Glyceraldehyde + H+ + NADH <-> Glycerol + NAD+ | cytosol | 1.1.1.72 | WP_090848581.1 | -
ALDD19xr: Aldehyde dehydrogenase (phenylacetaldehyde, NAD) | H2O + NAD+ + Phenylacetaldehyde <-> 2 H+ + NADH + Phenylacetic acid | cytosol | 1.2.1.5 | WP_090848190.1 | -
PACCOAL: Phenylacetate-CoA ligase | ATP + CoA + Phenylacetic acid -> AMP + Phenylacetyl-CoA + Diphosphate | cytosol | 6.2.1.30 | WP_090848103.1 or WP_090848515.1 | -
PACCOAE: Ring 1,2-phenylacetyl-CoA epoxidase (NADPH) | H+ + NADPH + O2 + Phenylacetyl-CoA -> H2O + NADP+ + Ring 1,2-epoxyphenylacetyl-CoA | cytosol | - | - | -
REPHACCOAI: Ring 1,2-epoxyphenylacetyl-CoA isomerase (oxepin-CoA forming) | Ring 1,2-epoxyphenylacetyl-CoA <-> 2-oxepin-2(3H)-ylideneacetyl-CoA | cytosol | - | WP_090848105.1 | -
OXCOAHDH: Oxepin-CoA hydrolase/ 3-oxo-5,6-dehydrosuberyl-CoA semialdehyde dehydrogenase (NADP+) | 2-oxepin-2(3H)-ylideneacetyl-CoA + 2 H2O + NADP+ -> 3-oxo-5,6-dehydrosuberyl-CoA + 2 H+ + NADPH | cytosol | - | WP_090848191.1 | -
OXDHCOAT: 3-oxo-5,6-dehydrosuberyl-CoA thiolase | 3-oxo-5,6-dehydrosuberyl-CoA + CoA -> 2,3-dehydroadipyl-CoA + Acetyl-CoA | cytosol | 2.3.1.223 | WP_090848105.1 and WP_090848118.1 | -
DHACOAH: 2,3-dehydroadipyl-CoA hydratase | 2,3-dehydroadipyl-CoA + H2O <-> (3S)-3-Hydroxyadipyl-CoA | cytosol | 4.2.1.17 | WP_090848217.1 or WP_090849224.1 | -
HADPCOADH3: 3-hydroxyadipyl-CoA dehydrogenase (NAD+) | (3S)-3-Hydroxyadipyl-CoA + NAD+ <-> H+ + NADH + 3-Oxoadipyl-CoA | cytosol | 1.1.1.35 | - | -
ALDD3y: Aldehyde dehydrogenase (propanal, NADP) | H2O + NADP+ + Propanal -> 2 H+ + NADPH + Propionate (n-C3:0) | cytosol | - | WP_090845734.1 | -
ALDD4: Aldehyde dehydrogenase (butanal, NAD) | Butanal + H2O + NAD+ -> Butyrate (n-C4:0) + 2 H+ + NADH | cytosol | - | WP_090846044.1 | -
BUTAFDOR: Butyraldehyde:ferredoxin oxidoreductase | Butanal + H2O + Ferredoxin (oxidized form 4:2) <-> Butyrate (n-C4:0) + 3 H+ + Ferredoxin (reduced form 4:2) | cytosol | - | - | -
AMANK: N-acetyl-D-mannosamine kinase | N-Acetyl-D-mannosamine + ATP -> N-Acetyl-D-mannosamine 6-phosphate + ADP + H+ | cytosol | 2.7.1.60 | WP_090846486.1 | -
ARABDI: L-fucose isomerase | D Arabinose <-> D-Ribulose | cytosol | 5.3.1.3 | WP_090847773.1 | -
CDGUNPD: 3,5-cyclic-nucleotide phosphodiesterase | H2O + Cyclic diguanosine monophosphate -> H+ + 5-Phosphoguanylyl(3->5)guanosine | cytosol | - | WP_090844975.1 or WP_090845313.1 or WP_090846811.1 or WP_090847992.1 | -
CYTDH: Cytidine hydrolase | Cytidine + H2O -> Cytosine + D-Ribose | cytosol | 3.2.2.8 | WP_090846809.1 | -
RBK: Ribokinase | ATP + D-Ribose -> ADP + H+ + Alpha-D-Ribose 5-phosphate | cytosol | 2.7.1.15 | - | -
PPM: Phosphopentomutase | Alpha-D-Ribose 1-phosphate <-> Alpha-D-Ribose 5-phosphate | cytosol | 5.4.2, 5.4.2.2, 5.4.2.7 | WP_090845718.1 or WP_090848384.1 | -
DRBK: Deoxyribokinase | ATP + Deoxyribose -> 2-Deoxy-D-ribose 5-phosphate + ADP + H+ | cytosol | 2.7.1.15 | WP_090847280.1 | -
DRPA: Deoxyribose-phosphate aldolase | 2-Deoxy-D-ribose 5-phosphate -> Acetaldehyde + Glyceraldehyde 3-phosphate | cytosol | 4.1.2.4 | - | -
FORCT: Formyl-CoA Transferase | Formyl-CoA + Oxalate <-> Formate + Oxalyl-CoA | cytosol | 2.8.3.16 | WP_090848675.1 | -
GLCRD: Glucarate dehydratase | D-Glucarate -> 5-Dehydro-4-deoxy-D-glucarate + H2O | cytosol | 4.2.1.40 | - | -
GLCRAL: 5-dehydro-4-deoxyglucarate aldolase | 5-Dehydro-4-deoxy-D-glucarate -> 2-Hydroxy-3-oxopropanoate + Pyruvate | cytosol | 4.1.2.20 | WP_090848459.1 | -
HPYRI: Hydroxypyruvate isomerase | Hydroxypyruvate <-> 2-Hydroxy-3-oxopropanoate | cytosol | 5.3.1.22 | WP_090846619.1 | -
TRSARr: Tartronate semialdehyde reductase | 2-Hydroxy-3-oxopropanoate + H+ + NADH <-> (R)-Glycerate + NAD+ | cytosol | 1.1.1.60 | WP_090848458.1 | -
HPYRRx: Hydroxypyruvate reductase (NADH) | H+ + Hydroxypyruvate + NADH -> (R)-Glycerate + NAD+ | cytosol | 1.1.1.81 | WP_090845351.1 or WP_090846070.1 or WP_090848355.1 | -
HPYRRy: Hydroxypyruvate reductase (NADPH) | H+ + Hydroxypyruvate + NADPH -> (R)-Glycerate + NADP+ | cytosol | 1.1.1.81 | WP_090846070.1 | -
INOSR: Ketoinositol reductase | Myo-Inositol + NADP+ <-> H+ + NADPH + 2-Inosose | cytosol | - | WP_090848372.1 | -
LCADi: Lactaldehyde dehydrogenase | H2O + L-Lactaldehyde + NAD+ -> 2 H+ + L-Lactate + NADH | cytosol | 1.2.1.22 | WP_090845734.1 or WP_090846044.1 or WP_090848581.1 | -
PGLYCP: Phosphoglycolate phosphatase | 2-Phosphoglycolate + H2O -> Glycolate + Phosphate | cytosol | 3.1.3.18 | WP_090848553.1 or WP_090848554.1 | -
GLYCTO2: Glycolate oxidase | Glycolate + Ubiquinone-8 -> Glyoxylate + Ubiquinol-8 | cytosol | - | (WP_090847152.1 and WP_090847589.1) or (WP_090847152.1 and WP_090847154.1 and WP_090847589.1) | -
GLYCTO3: Glycolate oxidase | Glycolate + Menaquinone 8 -> Glyoxylate + Menaquinol 8 | cytosol | - | (WP_090847152.1 and WP_090847589.1) or (WP_090847152.1 and WP_090847154.1 and WP_090847589.1) | -
GLYCTO4: Glycolate oxidase | 2-Demethylmenaquinone 8 + Glycolate -> 2-Demethylmenaquinol 8 + Glyoxylate | cytosol | - | (WP_090847152.1 and WP_090847589.1) or (WP_090847152.1 and WP_090847154.1 and WP_090847589.1) | -
PGMT: Phosphoglucomutase | D-Glucose 1-phosphate <-> D-Glucose 6-phosphate | cytosol | 5.4.2.5 | WP_090845718.1 or WP_090848553.1 | -
PMANM: Phosphomannomutase | D-Mannose 1-phosphate <-> D-Mannose 6-phosphate | cytosol | 5.4.2.8 | WP_090845718.1 | -
MN6PP: Mannose 6-phosphate phosphatase | H2O + D-Mannose 6-phosphate -> D-Mannose + Phosphate | cytosol | - | WP_090847312.1 | -
HEX4: Hexokinase (D-mannose:ATP) | ATP + D-Mannose -> ADP + H+ + D-Mannose 6-phosphate | cytosol | 2.7.1.7 | - | -
UDPG4E: UDPglucose 4-epimerase | UDPglucose <-> UDPgalactose | cytosol | 5.1.3.2 | WP_090848344.1 or WP_090848381.1 | -
URIH: Uridine hydrolase | H2O + Uridine -> D-Ribose + Uracil | cytosol | 3.2.2.3 | WP_090846809.1 | -
F6PP: D-fructose 6-phosphate phosphatase | D-Fructose 6-phosphate + H2O -> D-Fructose + Phosphate | cytosol | - | - | -
HEX7: Hexokinase (D-fructose:ATP) | ATP + D-Fructose -> ADP + D-Fructose 6-phosphate + H+ | cytosol | 2.7.1.4 | WP_090844553.1 | -
GGGABADr: Gamma-glutamyl-gamma aminobutyric acid dehydrogenase | Gamma-glutamyl-gamma-butyraldehyde + H2O + NADP+ <-> Gamma-glutamyl-gamma aminobutyric acid + 2 H+ + NADPH | cytosol | 1.2.1.- | - | -
GGGABAH: Gamma-glutamyl-gamma-aminobutyric acid hydrolase | Gamma-glutamyl-gamma aminobutyric acid + H2O -> 4-Aminobutanoate + L-Glutamate | cytosol | 3.5.1.94 | - | -
GGPTRCS: Gamma glutamyl putrescine synthase | ATP + L-Glutamate + Putrescine -> ADP + Gamma-glutamyl-putrescine + H+ + Phosphate | cytosol | 6.3.1.11 | WP_090844389.1 or WP_090846674.1 | -
GGPTRCO: Gamma glutamyl putrescine oxidase | Gamma-glutamyl-putrescine + H2O + O2 -> Gamma-glutamyl-gamma-butyraldehyde + Hydrogen peroxide + Ammonium | cytosol | - | WP_090848738.1 | -